Organism: Fragaria vesca
Source: MapMan bin assignment (PLAZA 5.0)

Genes assigned to this bin (2):
- FvH4_5g01650
- FvH4_5g28890

MapMan bin: Cell cycle organisation > germline development > gamete fusion > gamete membrane fusogen (HAP2)
Identifier: 13.7.2.1
Parent bin: Cell cycle organisation > germline development > gamete fusion
